A KEGG organism pathway
Organism: Enterococcus raffinosus (Prokaryotes > Bacteria > Bacilli > Enterococcus)
Projected from a reference pathway through KEGG orthologs, so not all of it need apply to this organism.

Genes
- J9537_07315: NAD(P)/FAD-dependent oxidoreductase [K03885; EC 1.6.5.9]
- J9537_20250: NAD(P)/FAD-dependent oxidoreductase [K03885; EC 1.6.5.9]
- J9537_15125: cytochrome ubiquinol oxidase subunit I [K00425; EC 7.1.1.7]
- cydB (J9537_15130): cytochrome d ubiquinol oxidase subunit II [K00426; EC 7.1.1.7]
- atpA (J9537_03570): F0F1 ATP synthase subunit alpha [K02111; EC 7.1.2.2, 7.2.2.1]
- atpD (J9537_03580): F0F1 ATP synthase subunit beta [K02112; EC 7.1.2.2, 7.2.2.1]
- J9537_03575: F0F1 ATP synthase subunit gamma [K02115]
- J9537_03565: F0F1 ATP synthase subunit delta [K02113]
- J9537_03585: F0F1 ATP synthase subunit epsilon [K02114]
- atpB (J9537_03550): F0F1 ATP synthase subunit A [K02108]
- atpF (J9537_03560): F0F1 ATP synthase subunit B [K02109]
- atpE (J9537_03555): ATP synthase F0 subunit C [K02110]
- J9537_05975: V-type ATP synthase subunit A [K02117; EC 7.1.2.2, 7.2.2.1]
- J9537_05980: V-type ATP synthase subunit B [K02118]
- J9537_05965: V-type ATPase subunit [K02119]
- J9537_05985: V-type ATP synthase subunit D [K02120]
- J9537_05960: hypothetical protein [K02121]
- J9537_05970: V-type ATP synthase subunit F [K02122]
- J9537_05950: V-type ATP synthase subunit I [K02123]
- J9537_05955: V-type ATP synthase subunit K [K02124]
- J9537_06780: manganese-dependent inorganic pyrophosphatase [K15986; EC 3.6.1.1]

This pathway is Oxidative phosphorylation - Enterococcus raffinosus.
KEGG pathway eraf00190
Class: Metabolism > Energy metabolism

Modules complete in this genome
- F-type ATPase, prokaryotes and chloroplasts (M00157)
